(R)-pantothenate biosynthesis in Nonomuraea montanisoli

Class: Cofactor biosynthesis. Proteins placed by automatic annotation (unreviewed entries).

Sub-pathway: (R)-pantoate from 3-methyl-2-oxobutanoate
Step 1 of 2: 3-methyl-2-oxobutanoate hydroxymethyltransferase (EC 2.1.2.11). Genes: panB (HTZ77_08670, A0A7Y6I4N4)
  (6R)-5,10-methylene-5,6,7,8-tetrahydrofolate + 3-methyl-2-oxobutanoate + H2O = 2-dehydropantoate + (6S)-5,6,7,8-tetrahydrofolate [RHEA:11824]

Sub-pathway: (R)-pantothenate from (R)-pantoate and beta-alanine
Step 1 of 1: pantoate--beta-alanine ligase (AMP-forming) (EC 6.3.2.1). Genes: panC (HTZ77_14100, A0A7Y6I6Y2)
  (R)-pantoate + beta-alanine + ATP = (R)-pantothenate + AMP + diphosphate + H(+) [RHEA:10912]
